Phospholipid metabolism in Desemzia incerta

Class: Lipid metabolism. Proteins placed by automatic annotation (unreviewed entries).

Member: acyl phosphate:glycerol-3-phosphate acyltransferase (EC 2.3.1.275). Genes: plsY (SAMN04488506_1013, A0A1I5WQ37)
  an acyl phosphate + sn-glycerol 3-phosphate = a 1-acyl-sn-glycero-3-phosphate + phosphate [RHEA:34075]
Member: phosphate acyltransferase (EC 2.3.1.274). Genes: plsX (SAMN04488506_1108, A0A1I5WUS4)
  a fatty acyl-[ACP] + phosphate = an acyl phosphate + holo-[ACP] [RHEA:42292]
